Clusters of the STRING functional association network
Organism: Azospirillum brasilense

Mixed, incl. 4Fe-4S binding domain, and Heavy-metal-associated domain: cytN, cytO, cytQ, cytP, fixG1, fixH, fixI, AIB10612.1, fixG2, AIB11958.1, AIB12083.1
Respiratory chain, and 4Fe-4S binding domain: cytN, cytO, cytQ, cytP, fixG2
Mixed, incl. Molybdopterin cofactor binding, and Cytochrome c: AIB10589.1, AIB11440.1, AIB12239.1, AIB12434.1, AIB12435.1, AIB12436.1, AIB12437.1, AIB12438.1, torC, AIB12971.1
Molydopterin dinucleotide binding domain, and Peptide binding: AIB11440.1, AIB12436.1, AIB12437.1, AIB12438.1, torC
Mixed, incl. Nitrogen fixation, and Iron-sulfur cluster assembly: amtB, AIB11847.1, AIB11920.1, glnB, glnA, nifQ2, AIB12272.1, AIB12273.1, iscS, iscR, AIB12281.1, bcp, nifB, AIB12308.1, AIB12309.1, nifZ2, nifZ1, AIB12312.1, AIB12313.1, AIB12314.1, AIB12316.1, azoR, AIB12319.1, draG, draT, AIB12322.1, nifH, nifD, nifK, AIB12326.1, AIB12327.1, nifE, nifN, nifX, AIB12332.1, AIB12333.1, fdxB, nifQ1, AIB12336.1, AIB12337.1, nifU, nifS, nifW, AIB12360.1, glnZ, glnD, AIB13141.1
rRNA-binding: rplD, rpsN, rpsK, rpsM, rpsD
Mixed, incl. Nitrogen fixation, and Iron-sulfur cluster assembly: AIB11847.1, AIB11920.1, glnA, nifQ2, AIB12272.1, AIB12273.1, iscS, iscR, nifB, AIB12308.1, AIB12309.1, nifZ2, nifZ1, AIB12312.1, AIB12313.1, AIB12316.1, azoR, AIB12319.1, draG, draT, AIB12322.1, nifH, nifD, nifK, AIB12326.1, AIB12327.1, nifE, nifN, nifX, AIB12332.1, AIB12333.1, fdxB, nifQ1, AIB12336.1, AIB12337.1, nifU, nifS, nifW, AIB12360.1, AIB13141.1
Nitrogen fixation, and ArsC family: AIB11847.1, AIB11920.1, glnA, nifB, AIB12308.1, AIB12309.1, nifZ2, nifZ1, AIB12313.1, AIB12316.1, azoR, AIB12319.1, draG, draT, AIB12322.1, nifH, nifD, nifK, nifE, nifN, nifX, AIB12332.1, AIB12333.1, fdxB, AIB12336.1, nifW
Nitrogen fixation, and Thylakoid: AIB11847.1, AIB11920.1, glnA, nifB, AIB12308.1, AIB12309.1, nifZ2, nifZ1, AIB12313.1, AIB12316.1, nifH, nifD, nifK, nifE, nifN, nifX, AIB12332.1, AIB12333.1, fdxB, AIB12336.1, nifW
Nitrogen fixation, and Dinitrogenase iron-molybdenum cofactor: glnA, nifB, nifH, nifD, nifK, nifE, nifN, nifX, AIB12332.1, AIB12333.1, fdxB, nifW
Dinitrogenase iron-molybdenum cofactor, and Nitrogenase complex: nifB, nifE, nifN, nifX, fdxB
Mixed, incl. NifZ domain, and Thylakoid: AIB12308.1, AIB12309.1, nifZ2, nifZ1, AIB12313.1, AIB12316.1
Mixed, incl. Nuclear lumen, and ArsC family: azoR, AIB12319.1, draG, draT, AIB12322.1
Cysteine desulfurase activity, and Iron-sulfur cluster assembly: nifQ2, AIB12272.1, AIB12273.1, iscS, iscR, AIB12312.1, nifQ1, AIB12337.1, nifU, nifS, AIB12360.1
Cysteine desulfurase activity, and NifQ: AIB12272.1, iscS, AIB12312.1, nifQ1, nifS
Regulation of nitrogen utilization, and GlnD PII-uridylyltransferase: amtB, glnB, AIB12281.1, bcp, glnZ, glnD
Mixed, incl. Large ribosomal subunit, and Methylation: rplC, rplB, rplP, rplF, rplO, rplQ
Mixed, incl. LUD domain, and Aldehyde biosynthetic process: AIB11370.1, pdxH, AIB11744.1, AIB12038.1, AIB12039.1, AIB12136.1, miaA, AIB12761.1, pdxY, AIB13102.1, AIB13103.1, AIB13104.1, AIB13118.1, AIB13119.1, AIB13120.1, ykgF, ykgE
Mixed, incl. Protein of unknown function (DUF2892), and 4Fe-4S binding domain: AIB11744.1, AIB12038.1, AIB12039.1, AIB12136.1, miaA
LUD domain, and Cysteine-rich domain: AIB13118.1, AIB13119.1, AIB13120.1, ykgF, ykgE
Cell wall biogenesis, and Cell division: ftsZ, ftsA, ftsQ, ddlB, murB, murC, AIB10964.1, AIB10965.1, ftsW, murD, mraY, murF, murE, ftsI, AIB10972.1, mraW, mraZ, AIB11059.1, AIB11060.1, mltG, AIB11693.1, AIB11694.1, dacC, AIB11699.1, AIB11700.1, AIB11904.1, AIB11931.1, AIB11932.1, AIB11941.1, mrdA, mreD, mreC, mreB, minE, minD, minC, AIB12396.1, lspA, AIB12527.1, AIB12731.1, AIB12918.1, AIB12944.1, AIB13029.1, murJ, trpS, AIB13034.1
Aminoglycan biosynthetic process, and Cytokinesis: ftsZ, ftsA, ftsQ, ddlB, murB, murC, AIB10964.1, AIB10965.1, ftsW, murD, mraY, murF, murE, ftsI, AIB10972.1, mraW, mraZ, AIB11059.1, AIB11060.1, mltG, dacC, AIB11904.1, AIB11941.1, mrdA, mreD, mreC, mreB, minE, minD, minC, AIB12396.1, AIB12527.1, AIB12731.1, AIB12918.1, AIB12944.1
Regulation of cell shape, and Cytokinesis: ftsZ, ftsA, ftsQ, ddlB, murB, murC, AIB10964.1, AIB10965.1, ftsW, murD, mraY, murF, murE, ftsI, AIB10972.1, mraW, mraZ, mrdA, mreD, mreC, mreB, minE, minD, minC, AIB12918.1
Cell shape, and Cell division site: ftsZ, ftsA, ftsQ, ddlB, murB, murC, AIB10965.1, ftsW, murD, mraY, murF, murE, ftsI, AIB10972.1, mraW, mraZ
Cell shape, and Penicillin-binding Protein dimerisation domain: ftsQ, ddlB, murB, murC, AIB10965.1, ftsW, murD, mraY, murF, murE, ftsI
Mur ligase family, glutamate ligase domain, and Glycosyl transferase family 4: murC, AIB10965.1, murD, mraY, murF, murE
Mixed, incl. Regulation of cell cycle, and Penicillin-binding Protein dimerisation domain: mrdA, mreD, mreC, mreB, minE, minD, minC
Serine-type D-Ala-D-Ala carboxypeptidase activity, and Peptidoglycan muralytic activity: AIB11059.1, AIB11060.1, mltG, dacC, AIB11941.1, AIB12396.1, AIB12944.1
Peptidoglycan transport, and tryptophan-tRNA ligase activity: AIB11931.1, AIB11932.1, lspA, murJ, trpS
Mixed, incl. Protein transport, and OmpA family: folD, AIB10594.1, AIB11330.1, AIB11331.1, AIB11332.1, AIB11333.1, AIB11334.1, ruvC, ruvA, ruvB, AIB11338.1, tolQ, tolR, AIB11341.1, tolB, omp, AIB11398.1, AIB11475.1, AIB11476.1, AIB11477.1, AIB11689.1, AIB11895.1, AIB11936.1, AIB11937.1, cpoB, lolD, lolC, AIB12108.1, AIB12247.1, AIB12248.1, AIB12249.1, rlpA, AIB12433.1, AIB12515.1, AIB12805.1, AIB12870.1, AIB12871.1, lolA
Mixed, incl. OmpA family, and RTX calcium-binding nonapeptide repeat (4 copies): AIB10594.1, AIB11398.1, AIB11475.1, AIB11476.1, AIB11477.1, AIB11689.1, AIB11895.1, AIB11936.1, AIB11937.1, lolD, lolC, AIB12108.1, AIB12247.1, AIB12248.1, AIB12249.1, rlpA, AIB12433.1, AIB12515.1, AIB12805.1, AIB12870.1, AIB12871.1, lolA
Mixed, incl. RTX calcium-binding nonapeptide repeat (4 copies), and Biotin-lipoyl like: AIB11475.1, AIB11476.1, AIB11477.1, AIB11689.1, AIB11936.1, AIB11937.1, AIB12108.1, AIB12247.1, AIB12248.1, AIB12249.1, AIB12433.1, AIB12515.1
RTX calcium-binding nonapeptide repeat (4 copies), and Type I protein secretion system complex: AIB11936.1, AIB11937.1, AIB12247.1, AIB12248.1, AIB12249.1, AIB12433.1, AIB12515.1
Efflux transmembrane transporter activity, and Biotin-lipoyl like: AIB11475.1, AIB11476.1, AIB11477.1, AIB11689.1, AIB12108.1
Lipoprotein transport, and OmpA family: AIB10594.1, AIB11398.1, AIB11895.1, lolD, lolC, rlpA, AIB12805.1, AIB12870.1, AIB12871.1, lolA
Lipoprotein transport, and Domain of unknown function (DUF4398): lolD, lolC, AIB12805.1, AIB12870.1, lolA
Mixed, incl. Cell cycle, and Four-way junction helicase activity: folD, AIB11330.1, AIB11331.1, AIB11332.1, AIB11333.1, AIB11334.1, ruvC, ruvA, ruvB, AIB11338.1, tolQ, tolR, AIB11341.1, tolB, omp, cpoB
Mixed, incl. Four-way junction helicase activity, and Periplasm: AIB11334.1, ruvC, ruvA, ruvB, AIB11338.1, tolQ, tolR, AIB11341.1, tolB, omp, cpoB
Small ribosomal subunit, and Ribosomal protein: rpsP, rpsL, rpsJ, AIB11138.1, rpsI, rpsB, rpsO
Mixed, incl. Pentose and glucuronate interconversions, and OmpA family: tolQ, tolR, AIB11341.1, tolB, omp
